DTTP biosynthesis in Oceanobacillus piezotolerans

Class: Pyrimidine metabolism. Proteins placed by automatic annotation (unreviewed entries).

Member: thymidylate synthase (EC 2.1.1.45). Genes: thyA (D8M04_02940, A0A498DDV3)
  dUMP + (6R)-5,10-methylene-5,6,7,8-tetrahydrofolate = 7,8-dihydrofolate + dTMP [RHEA:12104]
